# Metabolism of xenobiotics by cytochrome P450 - Kryptolebias marmoratus (mangrove rivulus)
KEGG pathway kmr00980
Organism: Kryptolebias marmoratus (mangrove rivulus) (Eukaryotes > Animals > Fishes > other Teleostei)
The steps and any description are KEGG's general ones. This genome's genes are matched to them by orthology.
Class: Metabolism > Xenobiotics biodegradation and metabolism

[Reactions]
(1R,2S)-Naphthalene 1,2-oxide => (1R)-Hydroxy-(2R)-glutathionyl-1,2-dihydronaphthalene. (1R,2S)-Naphthalene 1,2-oxide + Glutathione <=> (1R)-Hydroxy-(2R)-glutathionyl-1,2-dihydronaphthalene (R07002, EC 2.5.1.18). Catalysed by glutathione S-transferase: gsta.1 (108234099), 108236854, mgst3b (108237254), 108238081, 108238111, mgst3a (108238268), 108239351, gstt1a (108242753), 108242764, 108243769, 108245038, gstt1b (108247352), gstt2 (108248092); glutathione S-transferase kappa 1: 108235447.
(1R,2S)-Naphthalene 1,2-oxide => 1,2-Dihydronaphthalene-1,2-diol. (1R,2S)-Naphthalene 1,2-oxide + H2O <=> 1,2-Dihydronaphthalene-1,2-diol (R07013, EC 3.3.2.9). Catalysed by microsomal epoxide hydrolase: ephx5 (108233942), ephx1 (108246518).
1,2-Dihydronaphthalene-1,2-diol => Naphthalene-1,2-diol. 1,2-Dihydronaphthalene-1,2-diol + NADP+ <=> Naphthalene-1,2-diol + NADPH + H+ (R07015, EC 1.3.1.20). Catalysed by dihydrodiol dehydrogenase / D-xylose 1-dehydrogenase (NADP): 108240245, 108240257, 108240258.
(1S,2R)-Naphthalene 1,2-oxide => (1R)-Glutathionyl-(2R)-hydroxy-1,2-dihydronaphthalene. (1S,2R)-Naphthalene 1,2-oxide + Glutathione <=> (1R)-Glutathionyl-(2R)-hydroxy-1,2-dihydronaphthalene (R07003, EC 2.5.1.18). Catalysed by glutathione S-transferase: gsta.1, 108236854, mgst3b, 108238081, 108238111, mgst3a, 108239351, gstt1a, 108242764, 108243769, 108245038, gstt1b, gstt2; glutathione S-transferase kappa 1: 108235447.
(1S,2R)-Naphthalene 1,2-oxide => (1S)-Hydroxy-(2S)-glutathionyl-1,2-dihydronaphthalene. (1S,2R)-Naphthalene 1,2-oxide + Glutathione <=> (1S)-Hydroxy-(2S)-glutathionyl-1,2-dihydronaphthalene (R07004, EC 2.5.1.18). Catalysed by glutathione S-transferase: gsta.1, 108236854, mgst3b, 108238081, 108238111, mgst3a, 108239351, gstt1a, 108242764, 108243769, 108245038, gstt1b, gstt2; glutathione S-transferase kappa 1: 108235447.
(1S,2R)-Naphthalene 1,2-oxide => 1,2-Dihydronaphthalene-1,2-diol. (1S,2R)-Naphthalene 1,2-oxide + H2O <=> 1,2-Dihydronaphthalene-1,2-diol (R07014, EC 3.3.2.9). Catalysed by microsomal epoxide hydrolase: ephx5, ephx1.
1-Nitronaphthalene-7,8-oxide => 1-Nitro-7-hydroxy-8-glutathionyl-7,8-dihydronaphthalene. 1-Nitronaphthalene-7,8-oxide + Glutathione <=> 1-Nitro-7-hydroxy-8-glutathionyl-7,8-dihydronaphthalene (R07023, EC 2.5.1.18). Catalysed by glutathione S-transferase: gsta.1, 108236854, mgst3b, 108238081, 108238111, mgst3a, 108239351, gstt1a, 108242764, 108243769, 108245038, gstt1b, gstt2; glutathione S-transferase kappa 1: 108235447.
1-Nitronaphthalene-7,8-oxide => 1-Nitro-7-glutathionyl-8-hydroxy-7,8-dihydronaphthalene. 1-Nitronaphthalene-7,8-oxide + Glutathione <=> 1-Nitro-7-glutathionyl-8-hydroxy-7,8-dihydronaphthalene (R07024, EC 2.5.1.18). Catalysed by glutathione S-transferase: gsta.1, 108236854, mgst3b, 108238081, 108238111, mgst3a, 108239351, gstt1a, 108242764, 108243769, 108245038, gstt1b, gstt2; glutathione S-transferase kappa 1: 108235447.
1-Nitronaphthalene-5,6-oxide => 1-Nitro-5-hydroxy-6-glutathionyl-5,6-dihydronaphthalene. 1-Nitronaphthalene-5,6-oxide + Glutathione <=> 1-Nitro-5-hydroxy-6-glutathionyl-5,6-dihydronaphthalene (R07025, EC 2.5.1.18). Catalysed by glutathione S-transferase: gsta.1, 108236854, mgst3b, 108238081, 108238111, mgst3a, 108239351, gstt1a, 108242764, 108243769, 108245038, gstt1b, gstt2; glutathione S-transferase kappa 1: 108235447.
1-Nitronaphthalene-5,6-oxide => 1-Nitro-5-glutathionyl-6-hydroxy-5,6-dihydronaphthalene. 1-Nitronaphthalene-5,6-oxide + Glutathione <=> 1-Nitro-5-glutathionyl-6-hydroxy-5,6-dihydronaphthalene (R07026, EC 2.5.1.18). Catalysed by glutathione S-transferase: gsta.1, 108236854, mgst3b, 108238081, 108238111, mgst3a, 108239351, gstt1a, 108242764, 108243769, 108245038, gstt1b, gstt2; glutathione S-transferase kappa 1: 108235447.
1-Nitronaphthalene-5,6-oxide => 1-Nitro-5,6-dihydroxy-dihydronaphthalene. 1-Nitronaphthalene-5,6-oxide + H2O <=> 1-Nitro-5,6-dihydroxy-dihydronaphthalene (R07027, EC 3.3.2.9). Catalysed by microsomal epoxide hydrolase: ephx5, ephx1.
Bromobenzene-3,4-oxide => 3,4-Dihydro-3-hydroxy-4-S-glutathionyl bromobenzene. Bromobenzene-3,4-oxide + Glutathione <=> 3,4-Dihydro-3-hydroxy-4-S-glutathionyl bromobenzene (R07069, EC 2.5.1.18). Catalysed by glutathione S-transferase: gsta.1, 108236854, mgst3b, 108238081, 108238111, mgst3a, 108239351, gstt1a, 108242764, 108243769, 108245038, gstt1b, gstt2; glutathione S-transferase kappa 1: 108235447.
Bromobenzene-3,4-oxide => Bromobenzene-3,4-dihydrodiol. Bromobenzene-3,4-oxide + H2O <=> Bromobenzene-3,4-dihydrodiol (R07071, EC 3.3.2.9). Catalysed by microsomal epoxide hydrolase: ephx5, ephx1.
Bromobenzene-2,3-oxide => 2,3-Dihydro-2-S-glutathionyl-3-hydroxy bromobenzene. Bromobenzene-2,3-oxide + Glutathione <=> 2,3-Dihydro-2-S-glutathionyl-3-hydroxy bromobenzene (R07070, EC 2.5.1.18). Catalysed by glutathione S-transferase: gsta.1, 108236854, mgst3b, 108238081, 108238111, mgst3a, 108239351, gstt1a, 108242764, 108243769, 108245038, gstt1b, gstt2; glutathione S-transferase kappa 1: 108235447.
Bromobenzene-2,3-oxide => Bromobenzene-2,3-dihydrodiol. Bromobenzene-2,3-oxide + H2O <=> Bromobenzene-2,3-dihydrodiol (R07072, EC 3.3.2.9). Catalysed by microsomal epoxide hydrolase: ephx5, ephx1.
Benzo[a]pyrene => Benzo[a]pyrene-4,5-oxide + Benzo[a]pyrene-9,10-oxide + Benzo[a]pyrene-7,8-oxide. Benzo[a]pyrene + NADPH + Oxygen + H+ <=> Benzo[a]pyrene-9,10-oxide + NADP+ + H2O (R07079, EC 1.14.14.1). Catalysed by cytochrome P450 family 1 subfamily B1: cyp1b1 (108247157).
Benzo[a]pyrene-7,8-oxide => Benzo[a]pyrene-7,8-dihydrodiol. Benzo[a]pyrene-7,8-oxide + H2O <=> Benzo[a]pyrene-7,8-dihydrodiol (R07082, EC 3.3.2.9). Catalysed by microsomal epoxide hydrolase: ephx5, ephx1.
Benzo[a]pyrene-7,8-dihydrodiol => 7,8-Dihydro-7-hydroxy-8-S-glutathionyl-benzo[a]pyrene. Benzo[a]pyrene-7,8-dihydrodiol + Glutathione <=> 7,8-Dihydro-7-hydroxy-8-S-glutathionyl-benzo[a]pyrene + H2O (R07084, EC 2.5.1.18). Catalysed by glutathione S-transferase: gsta.1, 108236854, mgst3b, 108238081, 108238111, mgst3a, 108239351, gstt1a, 108242764, 108243769, 108245038, gstt1b, gstt2; glutathione S-transferase kappa 1: 108235447.
Benzo[a]pyrene-7,8-dihydrodiol => Benzo[a]pyrene-7,8-dihydrodiol-9,10-oxide. Benzo[a]pyrene-7,8-dihydrodiol + NADPH + Oxygen + H+ <=> Benzo[a]pyrene-7,8-dihydrodiol-9,10-oxide + NADP+ + H2O (R07085, EC 1.14.14.1). Catalysed by cytochrome P450 family 1 subfamily B1: cyp1b1.
9-Hydroxybenzo[a]pyrene => 9-Hydroxybenzo[a]pyrene-4,5-oxide. 9-Hydroxybenzo[a]pyrene + NADPH + Oxygen + H+ <=> 9-Hydroxybenzo[a]pyrene-4,5-oxide + NADP+ + H2O (R07087, EC 1.14.14.1). Catalysed by cytochrome P450 family 1 subfamily B1: cyp1b1.
Benzo[a]pyrene-4,5-oxide => 4,5-Dihydro-4-hydroxy-5-S-glutathionyl-benzo[a]pyrene. Benzo[a]pyrene-4,5-oxide + Glutathione <=> 4,5-Dihydro-4-hydroxy-5-S-glutathionyl-benzo[a]pyrene (R07083, EC 2.5.1.18). Catalysed by glutathione S-transferase: gsta.1, 108236854, mgst3b, 108238081, 108238111, mgst3a, 108239351, gstt1a, 108242764, 108243769, 108245038, gstt1b, gstt2; glutathione S-transferase kappa 1: 108235447.
Benzo[a]pyrene => Benzo[a]pyrene-4,5-oxide + Benzo[a]pyrene-9,10-oxide + Benzo[a]pyrene-7,8-oxide. Benzo[a]pyrene + NADPH + Oxygen + H+ <=> Benzo[a]pyrene-7,8-oxide + NADP+ + H2O (R07080, EC 1.14.14.1). Catalysed by cytochrome P450 family 1 subfamily B1: cyp1b1.
Benzo[a]pyrene => Benzo[a]pyrene-4,5-oxide + Benzo[a]pyrene-9,10-oxide + Benzo[a]pyrene-7,8-oxide. Benzo[a]pyrene + NADPH + Oxygen + H+ <=> Benzo[a]pyrene-4,5-oxide + NADP+ + H2O (R07081, EC 1.14.14.1). Catalysed by cytochrome P450 family 1 subfamily B1: cyp1b1.
2,2-Dichloroacetaldehyde => S-(2,2-Dichloro-1-hydroxy)ethyl glutathione. 2,2-Dichloroacetaldehyde + Glutathione <=> S-(2,2-Dichloro-1-hydroxy)ethyl glutathione (R07091, EC 2.5.1.18). Catalysed by glutathione S-transferase: gsta.1, 108236854, mgst3b, 108238081, 108238111, mgst3a, 108239351, gstt1a, 108242764, 108243769, 108245038, gstt1b, gstt2; glutathione S-transferase kappa 1: 108235447.
1,1-Dichloroethylene epoxide => 2-(S-Glutathionyl)acetyl chloride. 1,1-Dichloroethylene epoxide + Glutathione <=> 2-(S-Glutathionyl)acetyl chloride + Hydrochloric acid (R07092, EC 2.5.1.18). Catalysed by glutathione S-transferase: gsta.1, 108236854, mgst3b, 108238081, 108238111, mgst3a, 108239351, gstt1a, 108242764, 108243769, 108245038, gstt1b, gstt2; glutathione S-transferase kappa 1: 108235447.
2-(S-Glutathionyl)acetyl chloride => 2-(S-Glutathionyl)acetyl glutathione. 2-(S-Glutathionyl)acetyl chloride + Glutathione <=> 2-(S-Glutathionyl)acetyl glutathione + Hydrochloric acid (R07094, EC 2.5.1.18). Catalysed by glutathione S-transferase: gsta.1, 108236854, mgst3b, 108238081, 108238111, mgst3a, 108239351, gstt1a, 108242764, 108243769, 108245038, gstt1b, gstt2; glutathione S-transferase kappa 1: 108235447.
Chloroacetyl chloride => S-(2-Chloroacetyl)glutathione. Chloroacetyl chloride + Glutathione <=> S-(2-Chloroacetyl)glutathione + Hydrochloric acid (R07093, EC 2.5.1.18). Catalysed by glutathione S-transferase: gsta.1, 108236854, mgst3b, 108238081, 108238111, mgst3a, 108239351, gstt1a, 108242764, 108243769, 108245038, gstt1b, gstt2; glutathione S-transferase kappa 1: 108235447.
Chloral hydrate => Trichloroacetate. Chloral hydrate + NAD+ <=> Trichloroacetate + NADH + H+ (R07104, EC 1.2.1.5). Catalysed by aldehyde dehydrogenase (NAD(P)+): aldh3b4 (108234466), aldh3b1 (108248183).
Chloral hydrate => Trichloroethanol. Chloral hydrate + NADH + H+ <=> Trichloroethanol + NAD+ + H2O (R07105, EC 1.1.1.1). Catalysed by S-(hydroxymethyl)glutathione dehydrogenase / alcohol dehydrogenase: 108236667, 108236668, 108241772, 108241773, 108241776, 108241777.
Trichloroethanol <=> Trichloroethanol glucuronide. Trichloroethanol + UDP-glucuronate <=> Trichloroethanol glucuronide + UDP (R07106, EC 2.4.1.17). Catalysed by glucuronosyltransferase: 108229379, 108229686, 108233721, 108233722, 108233773, 108236932, 108238213, 108238568, ugt5c3 (108240278), 108240291, 108242795, 108242796, 108248977, 108250901.
Trichloroethene => S-(1,2-Dichlorovinyl)glutathione. Trichloroethene + Glutathione <=> S-(1,2-Dichlorovinyl)glutathione + Hydrochloric acid (R07100, EC 2.5.1.18). Catalysed by glutathione S-transferase: gsta.1, 108236854, mgst3b, 108238081, 108238111, mgst3a, 108239351, gstt1a, 108242764, 108243769, 108245038, gstt1b, gstt2; glutathione S-transferase kappa 1: 108235447.
2-Bromoacetaldehyde => S-(Formylmethyl)glutathione. 2-Bromoacetaldehyde + Glutathione <=> S-(Formylmethyl)glutathione + Hydrobromic acid (R07116, EC 2.5.1.18). Catalysed by glutathione S-transferase: gsta.1, 108236854, mgst3b, 108238081, 108238111, mgst3a, 108239351, gstt1a, 108242764, 108243769, 108245038, gstt1b, gstt2; glutathione S-transferase kappa 1: 108235447.
1,2-Dibromoethane => Glutathione episulfonium ion. 1,2-Dibromoethane + Glutathione + H+ <=> Glutathione episulfonium ion + 2 Hydrobromic acid (R07113, EC 2.5.1.18). Catalysed by glutathione S-transferase: gsta.1, 108236854, mgst3b, 108238081, 108238111, mgst3a, 108239351, gstt1a, 108242764, 108243769, 108245038, gstt1b, gstt2; glutathione S-transferase kappa 1: 108235447.
Aflatoxin B1-exo-8,9-epoxide => Aflatoxin B1exo-8,9-epoxide-GSH. Aflatoxin B1-exo-8,9-epoxide + Glutathione <=> Aflatoxin B1exo-8,9-epoxide-GSH (R09409, EC 2.5.1.18). Catalysed by glutathione S-transferase: gsta.1, 108236854, mgst3b, 108238081, 108238111, mgst3a, 108239351, gstt1a, 108242764, 108243769, 108245038, gstt1b, gstt2; glutathione S-transferase kappa 1: 108235447.
Aflatoxin B1-exo-8,9-epoxide => Aflatoxin B1 diol. Aflatoxin B1-exo-8,9-epoxide + H2O <=> Aflatoxin B1 diol (R09410, EC 3.3.2.9). Catalysed by microsomal epoxide hydrolase: ephx5, ephx1.
Aflatoxin B1 dialdehyde <=> 1,2,3,4-Tetrahydro-alpha,7-dihydroxy-beta-(hydroxymethyl)-9-methoxy-3,4-dioxocyclopenta[c][1]benzopyran-6-propanal (R09412). Catalysed by aflatoxin B1 aldehyde reductase: akr7a3 (108231609).
1,2,3,4-Tetrahydro-alpha,7-dihydroxy-beta-(hydroxymethyl)-9-methoxy-3,4-dioxocyclopenta[c][1]benzopyran-6-propanal <=> 6-[2,3-Dihydroxy-1-(hydroxymethyl)propyl]-1,2-dihydro-7-hydroxy-9-methoxy-cyclopenta[c][1]benzopyran-3,4-dione (R09414). Catalysed by aflatoxin B1 aldehyde reductase: akr7a3.
Aflatoxin B1 dialdehyde <=> alpha-(1,2-Dihydroxyethyl)-1,2,3,4-tetrahydro-7-hydroxy-9-methoxy-3,4-dioxocyclopenta[c][1]benzopyran-6-acetaldehyde (R09413). Catalysed by aflatoxin B1 aldehyde reductase: akr7a3.
alpha-(1,2-Dihydroxyethyl)-1,2,3,4-tetrahydro-7-hydroxy-9-methoxy-3,4-dioxocyclopenta[c][1]benzopyran-6-acetaldehyde <=> 6-[2,3-Dihydroxy-1-(hydroxymethyl)propyl]-1,2-dihydro-7-hydroxy-9-methoxy-cyclopenta[c][1]benzopyran-3,4-dione (R09415). Catalysed by aflatoxin B1 aldehyde reductase: akr7a3.
7,12-Dimethylbenz[a]anthracene => 1a,11b-Dihydro-4,9-dimethylbenz[a]anthra[3,4-b]oxirene. 7,12-Dimethylbenz[a]anthracene + Oxygen + NADPH + H+ <=> 1a,11b-Dihydro-4,9-dimethylbenz[a]anthra[3,4-b]oxirene + H2O + NADP+ (R09416, EC 1.14.14.1). Catalysed by cytochrome P450 family 1 subfamily B1: cyp1b1.
1a,11b-Dihydro-4,9-dimethylbenz[a]anthra[3,4-b]oxirene => trans-3,4-Dihydro-3,4-dihydroxy-7,12-dimethylbenz[a]anthracene. 1a,11b-Dihydro-4,9-dimethylbenz[a]anthra[3,4-b]oxirene + H2O <=> trans-3,4-Dihydro-3,4-dihydroxy-7,12-dimethylbenz[a]anthracene (R09417, EC 3.3.2.9). Catalysed by microsomal epoxide hydrolase: ephx5, ephx1.
trans-3,4-Dihydro-3,4-dihydroxy-7,12-dimethylbenz[a]anthracene => (1aalpha,2beta,3alpha,11calpha)-1a,2,3,11c-Tetrahydro-6,11-dimethylbenzo[6,7]phenanthro[3,4-b]oxirene-2,3-diol. trans-3,4-Dihydro-3,4-dihydroxy-7,12-dimethylbenz[a]anthracene + Oxygen + NADPH + H+ <=> (1aalpha,2beta,3alpha,11calpha)-1a,2,3,11c-Tetrahydro-6,11-dimethylbenzo[6,7]phenanthro[3,4-b]oxirene-2,3-diol + H2O + NADP+ (R09418, EC 1.14.14.1). Catalysed by cytochrome P450 family 1 subfamily B1: cyp1b1.
4-(N-Nitrosomethylamino)-1-(3-pyridyl)-1-butanone => 4-(Methylnitrosamino)-1-(3-pyridyl)-1-butanol. 4-(N-Nitrosomethylamino)-1-(3-pyridyl)-1-butanone + NADPH + H+ <=> 4-(Methylnitrosamino)-1-(3-pyridyl)-1-butanol + NADP+ (R09420, EC 1.1.1.146, 1.1.1.184). Catalysed by carbonyl reductase 1: 108250748, 108250751; corticosteroid 11-beta-dehydrogenase isozyme 1: 108230580, 108230582.
Links 4-(Methylnitrosamino)-1-(3-pyridyl)-1-butanol and 4-(Methylnitrosamino)-1-(3-pyridyl)-1-butanol glucuronide. 4-(Methylnitrosamino)-1-(3-pyridyl)-1-butanol + UDP-glucuronate <=> 4-(Methylnitrosamino)-1-(3-pyridyl)-1-butanol glucuronide + UDP (R09426, EC 2.4.1.17). Catalysed by glucuronosyltransferase: 108229379, 108229686, 108233721, 108233722, 108233773, 108236932, 108238213, 108238568, ugt5c3, 108240291, 108242795, 108242796, 108248977, 108250901.
Links 4-(Methylnitrosamino)-1-(3-pyridyl)-1-butanol and NNAL-N-glucuronide. 4-(Methylnitrosamino)-1-(3-pyridyl)-1-butanol + UDP-glucuronate <=> NNAL-N-glucuronide + UDP (R09427, EC 2.4.1.17). Catalysed by glucuronosyltransferase: 108229379, 108229686, 108233721, 108233722, 108233773, 108236932, 108238213, 108238568, ugt5c3, 108240291, 108242795, 108242796, 108248977, 108250901.
7,12-Dimethylbenz[a]anthracene => 7,12-Dimethylbenz[a]anthracene 5,6-oxide. 7,12-Dimethylbenz[a]anthracene + Oxygen + NADPH + H+ <=> 7,12-Dimethylbenz[a]anthracene 5,6-oxide + H2O + NADP+ (R09442, EC 1.14.14.1). Catalysed by cytochrome P450 family 1 subfamily B1: cyp1b1.
7,12-Dimethylbenz[a]anthracene 5,6-oxide => trans-5,6-Dihydro-5,6-dihydroxy-7,12-dimethylbenz[a]anthracene. 7,12-Dimethylbenz[a]anthracene 5,6-oxide + H2O <=> trans-5,6-Dihydro-5,6-dihydroxy-7,12-dimethylbenz[a]anthracene (R09443, EC 3.3.2.9). Catalysed by microsomal epoxide hydrolase: ephx5, ephx1.
